A KEGG organism pathway
Organism: Echinicola vietnamensis (Prokaryotes > Bacteria > Bacteroidota > Echinicola)
Derived from the reference map by orthology, which does not show that the pathway is active here.

Genes
* Echvi_4341: BNR/Asp-box repeat protein [K01186; EC 3.2.1.18]
* Echvi_0485: beta-galactosidase/beta-glucuronidase [K01190; EC 3.2.1.23]
* Echvi_1668: beta-galactosidase/beta-glucuronidase [K01190; EC 3.2.1.23]
* Echvi_1669: beta-galactosidase/beta-glucuronidase [K01190; EC 3.2.1.23]
* Echvi_1698: beta-galactosidase/beta-glucuronidase [K01190; EC 3.2.1.23]
* Echvi_2143: beta-galactosidase/beta-glucuronidase [K01190; EC 3.2.1.23]
* Echvi_2181: beta-galactosidase/beta-glucuronidase [K01190; EC 3.2.1.23]
* Echvi_2695: beta-galactosidase/beta-glucuronidase [K01190; EC 3.2.1.23]
* Echvi_3321: beta-galactosidase/beta-glucuronidase [K01190; EC 3.2.1.23]
* Echvi_0204: N-acetyl-beta-hexosaminidase [K12373; EC 3.2.1.52]
* Echvi_2159: N-acetyl-beta-hexosaminidase [K12373; EC 3.2.1.52]
* Echvi_2282: N-acetyl-beta-hexosaminidase [K12373; EC 3.2.1.52]
* Echvi_2413: N-acetyl-beta-hexosaminidase [K12373; EC 3.2.1.52]
* Echvi_4310: N-acetyl-beta-hexosaminidase [K12373; EC 3.2.1.52]
* Echvi_4313: N-acetyl-beta-hexosaminidase [K14459; EC 3.2.1.52]
* Echvi_0556: alpha-L-fucosidase [K01206; EC 3.2.1.51]
* Echvi_1160: alpha-L-fucosidase [K01206; EC 3.2.1.51]
* Echvi_2360: alpha-L-fucosidase [K01206; EC 3.2.1.51]
* Echvi_3930: alpha-L-fucosidase [K01206; EC 3.2.1.51]
* Echvi_0919: hypothetical protein [K15923; EC 3.2.1.51]
* Echvi_1807: hypothetical protein [K15923; EC 3.2.1.51]
* Echvi_2666: hypothetical protein [K15923; EC 3.2.1.51]
* Echvi_4056: asparaginase [K01444; EC 3.5.1.26]

The pathway described above: Other glycan degradation - Echinicola vietnamensis
KEGG pathway evi00511
Class: Metabolism > Glycan biosynthesis and metabolism
